Fructose and mannose metabolism in unclassified Candidatus Gastranaerophilales (metagenomic species pangenome msp_1835)
Subsystem of Gut microbiome atlas model msp_1835, a genome-scale metabolic model of unclassified Candidatus Gastranaerophilales (metagenomic species pangenome msp_1835). It holds 5 reactions.
The model file names no subsystems; reactions are grouped by the subsystem or pathway that their identifiers have in BiGG, VMH, KEGG or MetaCyc, so a group may be only a fragment of its pathway.

1. D-Glucitol:NAD+ 2-oxidoreductase (rxn00634), EC 1.1.1.14, 1.1.1.15
   NAD + Sorbitol ⇌ NADH + H+ + D-Fructose  (cytosol)

2. D-Mannose 6-phosphate 1,6-phosphomutase (rxn01329), EC 5.4.2.8
   D-mannose-6-phosphate ⇌ D-Mannose1-phosphate  (cytosol)

3. GTP:alpha-D-mannose-1-phosphate guanylyltransferase (rxn00641), EC 2.7.7.13
   GTP + D-Mannose1-phosphate ⇌ PPi + GDP-mannose  (cytosol)

4. L-Fuculose-1-phosphate lactaldehyde-lyase (rxn01620), EC 4.1.2.17
   L-Fuculose1-phosphate ⇌ Glycerone-phosphate + L-Lactaldehyde  (cytosol)

5. D-Fructose 1-phosphate D-glyceraldehyde-3-phosphate-lyase (rxn01870), EC 4.1.2.13
   D-fructose-1-phosphate → Glycerone-phosphate + D-Glyceraldehyde  (cytosol)